Organism: Zea mays
Source: MapMan bin assignment (PLAZA 5.0)

Genes assigned to this bin (2):
- LOC107305671 (proline-rich family protein)
- LOC100191667 (uncharacterized LOC100191667)

MapMan bin: Chromatin organisation > nucleosome remodeling > ISWI chromatin remodeling complexes > ISWI-CDD complex > component DDW
Identifier: 12.4.2.4.2
Parent bin: Chromatin organisation > nucleosome remodeling > ISWI chromatin remodeling complexes > ISWI-CDD complex
